Organism: Clostridium butyricum E4 str. BoNT E BL5262. Proteins placed by automatic annotation (unreviewed entries).

Sub-pathway: UMP from uridine
Step 1 of 1: uridine/cytidine kinase (EC 2.7.1.48). Genes: udk (CLP_1400, C4IKW7)
  uridine + ATP = UMP + ADP + H(+) [RHEA:16825]
  cytidine + ATP = CMP + ADP + H(+) [RHEA:24674]

Sub-pathway: uracil from uridine (phosphorylase route)
Step 1 of 1: uridine phosphorylase (EC 2.4.2.3); pyrimidine-nucleoside phosphorylase (EC 2.4.2.2). Genes: udp (CLP_1091, C4IKG8)
  uridine + phosphate = alpha-D-ribose 1-phosphate + uracil [RHEA:24388]

Sub-pathway: UMP from uracil
Step 1 of 1: uracil phosphoribosyltransferase (EC 2.4.2.9). Genes: upp (CLP_3731, C4IED7)
  UMP + diphosphate = 5-phospho-alpha-D-ribose 1-diphosphate + uracil [RHEA:13017]

Pathway: UMP biosynthesis via salvage pathway (pyrimidine metabolism) in Clostridium butyricum E4 str. BoNT E BL5262.
